Phospholipid biosynthesis in Algoriphagus sanaruensis M8-2

Genome GCF_001593605.1 (Bacteroidota); 5 of 8 orthologous groups present.

- PlsB, Glycerol-3-phosphate O-acyltransferase (COG2937; EC 2.3.1.15): AO498_RS00935 (WP_067542447.1, 565 aa), AO498_RS12995 (WP_067548423.1, 375 aa)
- PlsC, 1-acyl-sn-glycerol-3-phosphate acyltransferase (COG0204; EC 2.3.1.51): AO498_RS11065 (WP_067547407.1, 332 aa), AO498_RS12105 (WP_067547948.1, 186 aa), AO498_RS12270 (WP_067548034.1, 249 aa), AO498_RS15320 (WP_067550561.1, 241 aa)
- CdsA, CDP-diglyceride synthetase (COG0575; EC 2.7.7.41): AO498_RS05275 (WP_067544494.1, 279 aa)
- Psd, Phosphatidylserine decarboxylase (COG0688; EC 4.1.1.65): AO498_RS05285 (WP_067544499.1, 221 aa)
- PgpB, Membrane-associated phospholipid phosphatase (COG0671; EC 3.1.3.27): AO498_RS01635 (WP_067542830.1, 509 aa), AO498_RS14285 (WP_067549113.1, 191 aa)
Not found in this genome: Cls (COG1502), PgsA (COG0558), PgpA (COG1267)
